Heme biosynthesis in Pacificitalea manganoxidans DY25

Genome GCF_002504165.1 (Alphaproteobacteria); 10 of 14 orthologous groups present.

- GlnS, Glutamyl-tRNA synthetase (COG0008; EC 6.1.1.17): CBW24_RS04195 (WP_097372772.1, 440 aa), CBW24_RS07385 (WP_097373168.1, 475 aa), CBW24_RS09895 (WP_097373484.1, 280 aa)
- HemB, Delta-aminolevulinic acid dehydratase (porphobilinogen synthase) (COG0113; EC 4.2.1.24): CBW24_RS09410 (WP_088661867.1, 333 aa)
- HemC, Porphobilinogen deaminase (COG0181; EC 2.5.1.61): CBW24_RS02550 (WP_097372574.1, 315 aa)
- HemD, Uroporphyrinogen-III synthase (COG1587; EC 4.2.1.75): CBW24_RS01750 (WP_157773009.1, 227 aa)
- HemE, Uroporphyrinogen-III decarboxylase (COG0407; EC 4.1.1.37): CBW24_RS02555 (WP_097372575.1, 345 aa)
- HemF, Coproporphyrinogen III oxidase, oxygen-dependent (COG0408; EC 1.3.3.3): CBW24_RS02845 (WP_097372610.1, 313 aa)
- HemN, Coproporphyrinogen III oxidase, SAM-dependent (COG0635; EC 1.3.98.3): CBW24_RS00715 (WP_097374072.1, 385 aa)
- HemJ, Protoporphyrinogen oxidase HemJ (COG1981; EC 1.3.99.-): CBW24_RS00675 (WP_097372339.1, 150 aa)
- HemH, Protoheme ferro-lyase (ferrochelatase) (COG0276; EC 4.99.1.1): CBW24_RS01325 (WP_097372428.1, 347 aa)
- CysG2, Siroheme synthase (precorrin-2 oxidase/ferrochelatase domain) (COG1648; EC 1.3.1.76): CBW24_RS10050 (WP_097373505.1, 461 aa), CBW24_RS10685 (WP_097373568.1, 471 aa)
Not found in this genome: HemA (COG0373), HemL (COG0001), FldA (COG0716), HemY (COG1232)
